MapMan bin: Phytohormone action > jasmonic acid > perception and signal transduction > receptor complex > component JAZ
Species: Arabidopsis thaliana
Database: MapMan bin assignment (PLAZA 5.0)
Identifier: 11.7.2.1.2
Parent bin: Phytohormone action > jasmonic acid > perception and signal transduction > receptor complex

Genes assigned to this bin (2):
- TIFY10B (TIFY domain/Divergent CCT motif family protein)
- JAZ1 (jasmonate-zim-domain protein 1)
